Lipoic acid metabolism - Trichormus variabilis
KEGG pathway ava00785
Organism: Trichormus variabilis (Prokaryotes > Bacteria > Cyanobacteriota > Trichormus)
The steps and any description are KEGG's general ones. This genome's genes are matched to them by orthology.
Class: Metabolism > Metabolism of cofactors and vitamins

Pyruvate oxidation, pyruvate => acetyl-CoA (module M00307, complete in this genome)
(1) Pyruvate + Thiamin diphosphate => 2-(alpha-Hydroxyethyl)thiamine diphosphate. Pyruvate + Thiamin diphosphate <=> 2-(alpha-Hydroxyethyl)thiamine diphosphate + CO2 (R00014, EC 1.2.4.1). Catalysed by pyruvate dehydrogenase E1 component subunit alpha: Ava_4276; pyruvate dehydrogenase E1 component subunit beta: Ava_1491.
(2) 2-(alpha-Hydroxyethyl)thiamine diphosphate + Enzyme N6-(lipoyl)lysine <=> [Dihydrolipoyllysine-residue acetyltransferase] S-acetyldihydrolipoyllysine + Thiamin diphosphate (R03270, EC 1.2.4.1). Catalysed by pyruvate dehydrogenase E1 component subunit alpha: Ava_4276; pyruvate dehydrogenase E1 component subunit beta: Ava_1491.
(3) [Dihydrolipoyllysine-residue acetyltransferase] S-acetyldihydrolipoyllysine => Acetyl-CoA + Enzyme N6-(dihydrolipoyl)lysine. Acetyl-CoA + Enzyme N6-(dihydrolipoyl)lysine <=> CoA + [Dihydrolipoyllysine-residue acetyltransferase] S-acetyldihydrolipoyllysine (R02569, EC 2.3.1.12). Catalysed by pyruvate dehydrogenase E2 component (dihydrolipoyllysine-residue acetyltransferase): Ava_3176.
Alternative to steps 1-3: Pyruvate => Acetyl-CoA. Pyruvate + CoA + NAD+ <=> Acetyl-CoA + CO2 + NADH + H+ (R00209, EC 1.2.1.104). Catalysed by pyruvate dehydrogenase E1 component subunit alpha: Ava_4276; pyruvate dehydrogenase E1 component subunit beta: Ava_1491; dihydrolipoyl dehydrogenase: Ava_1927; pyruvate dehydrogenase E2 component (dihydrolipoyllysine-residue acetyltransferase): Ava_3176. Alternatively: 2 Reduced ferredoxin + Acetyl-CoA + CO2 + 2 H+ <=> 2 Oxidized ferredoxin + Pyruvate + CoA (R01196, EC 1.2.7.1). Catalysed by pyruvate-ferredoxin/flavodoxin oxidoreductase: Ava_1080, Ava_3046. Alternatively: Pyruvate + CoA + Oxidized flavodoxin <=> Acetyl-CoA + CO2 + Reduced flavodoxin (R10866, EC 1.2.8.1). Catalysed by pyruvate-ferredoxin/flavodoxin oxidoreductase: Ava_1080, Ava_3046.
(4) Enzyme N6-(dihydrolipoyl)lysine <=> Enzyme N6-(lipoyl)lysine. Enzyme N6-(dihydrolipoyl)lysine + NAD+ <=> Enzyme N6-(lipoyl)lysine + NADH + H+ (R07618, EC 1.8.1.4). Catalysed by dihydrolipoyl dehydrogenase: Ava_1927.

Lipoic acid biosynthesis, plants and bacteria, octanoyl-ACP => dihydrolipoyl-E2/H (module M00881, complete in this genome)
(1) Octanoyl-[acp] => [Lipoyl-carrier protein E2]-N6-octanoyl-L-lysine. Octanoyl-[acp] + Lipoyl-carrier protein E2 <=> [Lipoyl-carrier protein E2]-N6-octanoyl-L-lysine + Acyl-carrier protein (R12427, EC 2.3.1.181). Catalysed by lipoyl(octanoyl) transferase: Ava_3883.
(2) [Lipoyl-carrier protein E2]-N6-octanoyl-L-lysine => Enzyme N6-(dihydrolipoyl)lysine. [Lipoyl-carrier protein E2]-N6-octanoyl-L-lysine + [Fe-S] cluster scaffold protein carrying a [4Fe-4S]2+ cluster + 2 S-Adenosyl-L-methionine + 2 Reduced [2Fe-2S] ferredoxin + 8 H+ <=> Enzyme N6-(dihydrolipoyl)lysine + [Fe-S] cluster scaffold protein + 2 Hydrogen sulfide + 4 Fe2+ + 2 L-Methionine + 2 5'-Deoxyadenosine + 2 Oxidized [2Fe-2S] ferredoxin (R12423, EC 2.8.1.8). Catalysed by lipoyl synthase: Ava_1162, Ava_3006.
(3) From the substrate of step 1: Octanoyl-[acp] => [Glycine cleavage system H]-N6-octanoyl-L-lysine. Octanoyl-[acp] + Glycine cleavage system H <=> [Glycine cleavage system H]-N6-octanoyl-L-lysine + Acyl-carrier protein (R12428, EC 2.3.1.181). Catalysed by lipoyl(octanoyl) transferase: Ava_3883.
(4) [Glycine cleavage system H]-N6-octanoyl-L-lysine => Dihydrolipoylprotein. [Glycine cleavage system H]-N6-octanoyl-L-lysine + [Fe-S] cluster scaffold protein carrying a [4Fe-4S]2+ cluster + 2 S-Adenosyl-L-methionine + 2 Reduced [2Fe-2S] ferredoxin + 8 H+ <=> Dihydrolipoylprotein + [Fe-S] cluster scaffold protein + 2 Hydrogen sulfide + 4 Fe2+ + 2 L-Methionine + 2 5'-Deoxyadenosine + 2 Oxidized [2Fe-2S] ferredoxin (R12424, EC 2.8.1.8). Catalysed by lipoyl synthase: Ava_1162, Ava_3006.

Glycine cleavage system (module M00621, complete in this genome)
(1) Glycine + Lipoylprotein <=> [Protein]-S8-aminomethyldihydrolipoyllysine + CO2 (R03425, EC 1.4.4.2). Catalysed by glycine cleavage system P protein (glycine dehydrogenase): Ava_2762.
(2) [Protein]-S8-aminomethyldihydrolipoyllysine + Tetrahydrofolate <=> Dihydrolipoylprotein + 5,10-Methylenetetrahydrofolate + Ammonia (R04125, EC 2.1.2.10). Catalysed by glycine cleavage system T protein (aminomethyltransferase): Ava_2760.
(3) Dihydrolipoylprotein <=> Lipoylprotein. Dihydrolipoylprotein + NAD+ <=> Lipoylprotein + NADH + H+ (R03815, EC 1.8.1.4). Catalysed by dihydrolipoyl dehydrogenase: Ava_1927.
(4) From the substrate of step 2: Glycine + Tetrahydrofolate => Ammonia + 5,10-Methylenetetrahydrofolate. Glycine + Tetrahydrofolate + NAD+ <=> 5,10-Methylenetetrahydrofolate + Ammonia + CO2 + NADH + H+ (R01221, EC 1.4.1.27). Catalysed by glycine cleavage system P protein (glycine dehydrogenase): Ava_2762; dihydrolipoyl dehydrogenase: Ava_1927; glycine cleavage system T protein (aminomethyltransferase): Ava_2760; glycine cleavage system H protein: Ava_2761.

Further reactions
(R)-Lipoate => Lipoyl-AMP. ATP + (R)-Lipoate <=> Diphosphate + Lipoyl-AMP (R07770, EC 6.3.1.20). Catalysed by lipoate---protein ligase: Ava_4350.
Octanoic acid => [Lipoyl-carrier protein E2]-N6-octanoyl-L-lysine. ATP + Octanoic acid + Lipoyl-carrier protein E2 <=> [Lipoyl-carrier protein E2]-N6-octanoyl-L-lysine + AMP + Diphosphate (R12429, EC 6.3.1.20). Catalysed by lipoate---protein ligase: Ava_4350.
(R)-Lipoate => Lipoylprotein. ATP + (R)-Lipoate + Glycine cleavage system H <=> Lipoylprotein + AMP + Diphosphate (R12433, EC 6.3.1.20). Catalysed by lipoate---protein ligase: Ava_4350.
Dihydrolipoate => Dihydrolipoyl-AMP. ATP + Dihydrolipoate <=> Dihydrolipoyl-AMP + Diphosphate (R12434). Catalysed by lipoate---protein ligase: Ava_4350.
(R)-Lipoate => Enzyme N6-(lipoyl)lysine. ATP + (R)-Lipoate + Lipoyl-carrier protein E2 <=> Enzyme N6-(lipoyl)lysine + AMP + Diphosphate (R12449, EC 6.3.1.20). Catalysed by lipoate---protein ligase: Ava_4350.

Compounds on the reference map, across all species
CO2; Ammonia; Pyruvate; Acetyl-CoA; 2-Oxoglutarate; Glycine; Thiamin diphosphate; Succinyl-CoA; Tetrahydrofolate; 3-Methyl-2-oxobutanoic acid; 5,10-Methylenetetrahydrofolate; 4-Methyl-2-oxopentanoate; 2-Oxoadipate; Glutaryl-CoA; 2-Methylpropanoyl-CoA; (S)-3-Methyl-2-oxopentanoic acid; [Protein]-S8-aminomethyldihydrolipoyllysine; Octanoyl-CoA; Lipoylprotein; Dihydrolipoate; 3-Methylbutanoyl-CoA; Dihydrolipoylprotein; 2-(alpha-Hydroxyethyl)thiamine diphosphate; 3-Carboxy-1-hydroxypropyl-ThPP; Octanoyl-[acp]; [Dihydrolipoyllysine-residue succinyltransferase] S-glutaryldihydrolipoyllysine; Octanoic acid; Enzyme N6-(lipoyl)lysine; Enzyme N6-(dihydrolipoyl)lysine; 3-Methyl-1-hydroxybutyl-ThPP; [Dihydrolipoyllysine-residue (2-methylpropanoyl)transferase] S-(3-methylbutanoyl)dihydrolipoyllysine; 2-Methyl-1-hydroxypropyl-ThPP; [Dihydrolipoyllysine-residue (2-methylpropanoyl)transferase] S-(2-methylpropanoyl)dihydrolipoyllysine; 2-Methyl-1-hydroxybutyl-ThPP; [Dihydrolipoyllysine-residue (2-methylpropanoyl)transferase] S-(2-methylbutanoyl)dihydrolipoyllysine; (S)-2-Methylbutanoyl-CoA; Lipoyl-AMP; (R)-Lipoate; [Dihydrolipoyllysine-residue succinyltransferase] S-succinyldihydrolipoyllysine; [Dihydrolipoyllysine-residue acetyltransferase] S-acetyldihydrolipoyllysine; [Glycine cleavage system H]-N6-octanoyl-L-lysine; [Lipoyl-carrier protein E2]-N6-octanoyl-L-lysine; Dihydrolipoyl-AMP; 4-Carboxy-1-hydroxybutyryl-ThPP

Modules complete in this genome
Glycine cleavage system (M00621)
Pyruvate oxidation, pyruvate => acetyl-CoA (M00307)
Lipoic acid biosynthesis, plants and bacteria, octanoyl-ACP => dihydrolipoyl-E2/H (M00881)

Related pathways
Citrate cycle (TCA cycle); Fatty acid biosynthesis; Glycine, serine and threonine metabolism; Valine, leucine and isoleucine degradation; Lysine degradation; Pyruvate metabolism
